FoF1-type ATP synthase in Hydrogenimonas

Genome GCA_003945285.1 (Campylobacterota); 8 of 12 orthologous groups present.

- AtpA, FoF1-type ATP synthase, alpha subunit (COG0056; EC 7.1.2.2): NNO_0652 (BBG65355.1, 503 aa)
- AtpD, FoF1-type ATP synthase, beta subunit (COG0055; EC 7.1.2.2): NNO_0654 (BBG65357.1, 468 aa)
- AtpG, FoF1-type ATP synthase, gamma subunit (COG0224; EC 7.1.2.2): NNO_0653 (BBG65356.1, 294 aa)
- AtpH, FoF1-type ATP synthase, delta subunit (COG0712; EC 7.1.2.2): NNO_0651 (BBG65354.1, 177 aa)
- AtpC, FoF1-type ATP synthase, epsilon subunit (COG0355; EC 7.1.2.2): NNO_0655 (BBG65358.1, 130 aa)
- AtpB, FoF1-type ATP synthase, membrane subunit a (COG0356; EC 7.1.2.2): NNO_0926 (BBG65629.1, 226 aa)
- AtpF, FoF1-type ATP synthase, membrane subunit b or b' (COG0711; EC 7.1.2.2): NNO_0649 (BBG65352.1, 140 aa), NNO_0650 (BBG65353.1, 173 aa)
- AtpE, FoF1-type ATP synthase, membrane subunit c/Archaeal/vacuolar-type H+-ATPase, subunit K (COG0636; EC 7.1.2.2): NNO_0438 (BBG65141.1, 101 aa), NNO_1609 (BBG66312.1, 93 aa)
Not found in this genome: AtpI (COG3312), AtpZ (COG5336), Atp1 (COG5756), AtpR (COG5757)
